Organism: Salmonirosea aquatica. Proteins placed by automatic annotation (unreviewed entries).

Other members. Genes: GBK04_03980 (A0A7C9F4V6)

Pathway: alginate biosynthesis (glycan biosynthesis) in Salmonirosea aquatica.
